# Aromatic-L-amino-acid decarboxylase (Cysteine sulfinic acid decarboxylase, Csad, UniProt Q9DBE0)

Organism: Mus musculus
EC: 4.1.1.29

## Reactions catalysed
L-Dopa => Dopamine + Carbon dioxide
5-Hydroxy-L-tryptophan => Serotonin + Carbon dioxide
5-Hydroxykynurenine => 5-Hydroxykynurenamine + Carbon dioxide
L-Tryptophan => Tryptamine + Carbon dioxide
L-Tyrosine => Tyramine + Carbon dioxide
L-Dopa + Tetrahydrobiopterin + Oxygen => Dopamine + 4a-Hydroxytetrahydrobiopterin